Target: Scn8a
Organism: Rattus norvegicus (translated from human by orthology)
Identifier: O88420
Protein name: Sodium channel protein type 8 subunit alpha

Regulation collected from pathway and interaction resources:
Fgf14 (Fibroblast growth factor 14) inhibits Scn8a [BioGRID, HINT, IntAct, SIGNOR; PMID 29359916, 25659151, 22364545, 20679355]
Fgf13 (Fibroblast growth factor 13) inhibits Scn8a [CellTalkDB, Cellinker, Fantom5, HPRD, Ramilowski2015, SIGNOR, connectomeDB2020, iTALK; PMID 15282281, 20679355]
A0A8I6A2F9 inhibits Scn8a [SIGNOR; PMID 20679355]
A0A8I6B409 inhibits Scn8a [SIGNOR; PMID 11807557]
A6IKR9 activates Scn8a [SIGNOR; PMID 32611770]
A6JJR8 acts on Scn8a [HPRD, PhosphoPoint, iPTMnet; PMID 16014723]
Calm1 (Calmodulin-1) inhibits Scn8a [SIGNOR; PMID 11807557]
Calm2 inhibits Scn8a [SIGNOR; PMID 11807557]
Calm2-ps2 inhibits Scn8a [SIGNOR; PMID 11807557]
Camk2a activates Scn8a [PhosphoSite, SIGNOR; PMID 32611770]
Camk2g activates Scn8a [SIGNOR; PMID 32611770]
Fgf11 inhibits Scn8a [SIGNOR; PMID 20679355]
Gsk3b activates Scn8a [SIGNOR; PMID 29642012]
Nedd4l inhibits Scn8a [SIGNOR; PMID 23778145]
Esr1 induces transcription of Scn8a [PAZAR, SIGNOR, DoRothEA confidence D; PMID 22169964]
Phosphorylation at Ser541 by Camk2a [PhosphoSite]
Phosphorylation at Ser553 by A6JJR8 [PhosphoSite]
Phosphorylation at Ser561 by Camk2g [SIGNOR; PMID 32611770]; A6IKR9 [SIGNOR; PMID 32611770]; Camk2a [PhosphoSite, SIGNOR; PMID 32611770]
Phosphorylation at Ser641 by Camk2g [SIGNOR; PMID 32611770]; A6IKR9 [SIGNOR; PMID 32611770]; Camk2a [PhosphoSite, SIGNOR; PMID 32611770]
Phosphorylation at Thr642 by Camk2g [SIGNOR; PMID 32611770]; A6IKR9 [SIGNOR; PMID 32611770]; Camk2a [PhosphoSite, SIGNOR; PMID 32611770]
Phosphorylation at Thr1936 by Gsk3b [PhosphoSite]
Phosphorylation at Thr1938 by Gsk3b [SIGNOR; PMID 29642012]